Cell division > cell cycle organisation > sister chromatid separation > cohesin loading > SCC2-SCC4 adherin complex
Glycine max, MapMan bin assignment (MapMan store resource 533)

Identifier: 13.2.5.2.1
Parent bin: Cell division > cell cycle organisation > sister chromatid separation > cohesin loading
Child terms with annotated genes: Cell division > cell cycle organisation > sister chromatid separation > cohesin loading > SCC2-SCC4 adherin complex > adherin (SCC2) (3); Cell division > cell cycle organisation > sister chromatid separation > cohesin loading > SCC2-SCC4 adherin complex > adherin (SCC4) (2)

Cell division > cell cycle organisation > sister chromatid separation > cohesin loading > SCC2-SCC4 adherin complex > adherin (SCC2) (3):
LOC100792021, glyma.19g029100, LOC100797795

Cell division > cell cycle organisation > sister chromatid separation > cohesin loading > SCC2-SCC4 adherin complex > adherin (SCC4) (2):
LOC100780498 LOC100777199
